# Pseudomonas mandelii KGI_MA19

Carbohydrate-active enzymes of this genome, by CAZy family (locus or protein name [GenBank protein]).
Taxonomy ID: 75612
Lineage: cellular organisms; Bacteria; Pseudomonadati; Pseudomonadota; Gammaproteobacteria; Pseudomonadales; Pseudomonadaceae; Pseudomonas; Pseudomonas fluorescens group
Glycoside Hydrolases (GH) in 38 proteins; GlycosylTransferases (GT) in 54 proteins; Polysaccharide Lyases (PL) in 2 proteins; Carbohydrate Esterases (CE) in 4 proteins; Auxiliary Activitys (AA) in 1 proteins; Carbohydrate-Binding Modules (CBM) in 9 proteins

GH3
  K3369_07695 (BglX) [QZA99475.1]
  K3369_21415 (NagZ) [QZB01038.1]
GH13
  K3369_25545 (TreC) [QZA97061.1]
  K3369_18335 (TreS) [QZA95732.1]
  K3369_14435 [QZB00750.1]
  K3369_14505 [QZB00764.1]
  K3369_14440 (TreS) [QZB00751.1]
GH13+CBM20
  K3369_10505 (fragment) [QZB00011.1]
GH15
  K3369_10285 [QZA99968.1]
GH16
  K3369_18325 [QZA95730.1]
GH17
  K3369_22920 [QZA96569.1]
GH17+GT2
  K3369_06485 [QZA99244.1]
GH18
  K3369_11570 [QZB00215.1]
GH19
  K3369_20955 [QZA96206.1]
  K3369_07100 [QZA99359.1]
GH23
  K3369_21480 [QZA96305.1]
  K3369_19350 [QZA95925.1]
  K3369_09565 [QZA99835.1]
  K3369_06050 (MltF) [QZA99161.1]
GH23+CBM50+CBM50
  K3369_14005 [QZB00666.1]
GH24
  K3369_22085 [QZA96411.1]
GH32
  K3369_20030 [QZA96050.1]
GH33
  K3369_18395 [QZA95743.1]
GH50
  K3369_07375 [QZA99412.1]
GH73
  K3369_23390 (FlgJ) [QZA96659.1]
GH77
  K3369_14510 (MalQ) [QZB00765.1]
GH102
  K3369_29190 [QZA97739.1]
GH103
  K3369_27630 (MltB) [QZA97444.1]
  K3369_27595 [QZA97438.1]
GH166+CE21
  K3369_04665 [QZA98899.1]
GH186
  K3369_02820 [QZA98549.1]
  K3369_06230 [QZA99194.1]
GHnc
  K3369_21280 [QZA96266.1]
  K3369_08990 (MltG) [QZA99727.1]
  K3369_27625 [QZA97443.1]
GT2
  K3369_02180 [QZA98428.1]
  K3369_03105 [QZA98605.1]
  K3369_02825 (MdoH) [QZA98550.1]
  K3369_03335 [QZA98649.1]
  K3369_19145 [QZA95885.1]
  K3369_19140 [QZA95884.1]
  K3369_08195 [QZA99568.1]
  K3369_05815 (Alg8) [QZB00934.1]
  K3369_18310 [QZB01015.1]
  K3369_14475 [QZB00758.1]
  K3369_14870 (ArnC) [QZB00835.1]
GT2+GT2
  K3369_23330 [QZA96647.1]
GT2+GT2+GT4
  K3369_23375 [QZA96656.1]
GT4
  K3369_24645 [QZA96889.1]
  K3369_00805 [QZA98168.1]
  K3369_00770 [QZA98161.1]
  K3369_00815 [QZA98170.1]
  K3369_03310 [QZA98644.1]
  K3369_04690 (PelF) [QZA98903.1]
  K3369_00810 [QZA98169.1]
  K3369_03330 [QZA98648.1]
  K3369_03275 [QZA98637.1]
  K3369_00775 [QZA98162.1]
  K3369_19130 [QZA95882.1]
  K3369_18295 [QZA95725.1]
  K3369_21265 [QZA96264.1]
  K3369_18300 [QZA95726.1]
  K3369_05460 [QZA99045.1]
  K3369_09425 [QZA99811.1]
  K3369_09420 [QZA99810.1]
GT5
  K3369_14520 (GlgA) [QZB00767.1]
GT9
  K3369_03270 (WaaC) [QZA98636.1]
  K3369_03265 (WaaF) [QZA98635.1]
GT19
  K3369_06910 (LpxB) [QZA99325.1]
GT26
  K3369_18290 [QZA95724.1]
GT28
  K3369_26095 (MurG) [QZA97165.1]
GT30
  K3369_03395 (WaaA) [QZA98661.1]
GT35
  K3369_02700 [QZA98526.1]
  K3369_16285 (GlgP) [QZA95352.1]
GT44
  K3369_03990 [QZA98773.1]
GT51
  K3369_26740 (MrcB) [QZA97277.1]
  K3369_29775 (MtgA) [QZA97845.1]
  K3369_02965 [QZA98577.1]
GT83
  K3369_14855 (ArnT) [QZB00832.1]
GT104
  K3369_09665 (EarP) [QZB00955.1]
GT119
  K3369_26100 (FtsW) [QZB01080.1]
  K3369_27635 (RodA) [QZB01096.1]
GT121
  K3369_03345 [QZA98651.1]
  K3369_19135 [QZA95883.1]
GTnc
  K3369_23315 (PseG) [QZA96644.1]
  K3369_15885 [QZA95278.1]
  K3369_12265 [QZB00344.1]
PL5
  K3369_05785 [QZA99109.1]
PL7
  K3369_29110 [QZA97723.1]
CE4
  K3369_22385 (PuuE) [QZA96467.1]
CE9
  K3369_06090 (NagA) [QZA99168.1]
CE11
  K3369_26065 (LpxC) [QZA97159.1]
AA10
  K3369_11565 [QZB00214.1]
CBM48+GH13
  K3369_14515 (TreZ) [QZB00766.1]
  K3369_14495 (GlgX) [QZB00762.1]
  K3369_14445 (GlgB) [QZB00752.1]
CBM50
  K3369_01065 [QZA98217.1]
  K3369_02225 (LysM) [QZA98437.1]
  K3369_06995 [QZA99340.1]
  K3369_03540 [QZB00917.1]